Organism: Vespertiliibacter pulmonis. Proteins placed by automatic annotation (unreviewed entries).

Other members. Genes: purR (EDC46_0245, A0A3N4WIW4)

Pathway: purine nucleotide biosynthesis (purine metabolism) in Vespertiliibacter pulmonis.
